A KEGG organism pathway
Organism: Melaminivora jejuensis (Prokaryotes > Bacteria > Betaproteobacteria > Melaminivora)
The steps and any description are KEGG's general ones. This genome's genes are matched to them by orthology.

## Reaction sequence 1
(1) D-Glucose 1-phosphate => dTDP-glucose. dTTP + D-Glucose 1-phosphate <=> Diphosphate + dTDP-glucose (R02328, EC 2.7.7.24). Catalysed by glucose-1-phosphate thymidylyltransferase: rfbA (LVC68_14520).
(2) dTDP-glucose => dTDP-4-oxo-6-deoxy-D-glucose. dTDP-glucose <=> dTDP-4-oxo-6-deoxy-D-glucose + H2O (R06513, EC 4.2.1.46). Catalysed by dTDP-glucose 4,6-dehydratase: rfbB (LVC68_14530).
(3) dTDP-4-oxo-6-deoxy-D-glucose <=> dTDP-4-dehydro-beta-L-rhamnose (R06514, EC 5.1.3.13). Catalysed by dTDP-4-dehydrorhamnose 3,5-epimerase: rfbC (LVC68_14515), LVC68_14990.
(4) dTDP-4-dehydro-beta-L-rhamnose => dTDP-L-rhamnose. dTDP-L-rhamnose + NADP+ <=> dTDP-4-dehydro-beta-L-rhamnose + NADPH + H+ (R02777, EC 1.1.1.133). Catalysed by dTDP-4-dehydrorhamnose reductase: rfbD (LVC68_14525).

## Reaction sequence 2 (genes listed for only part of it)
(1) D-Glucose 1-phosphate <=> CDP-glucose. CTP + D-Glucose 1-phosphate <=> Diphosphate + CDP-glucose (R00956, EC 2.7.7.33). Catalysed by glucose-1-phosphate cytidylyltransferase: rfbF (LVC68_15000).
(2) CDP-glucose => CDP-4-dehydro-6-deoxy-D-glucose. CDP-glucose <=> CDP-4-dehydro-6-deoxy-D-glucose + H2O (R02426, EC 4.2.1.45). Catalysed by CDP-glucose 4,6-dehydratase: rfbG (LVC68_14995).
(3) CDP-4-dehydro-6-deoxy-D-glucose => CDP-4-dehydro-3,6-dideoxy-D-glucose. CDP-4-dehydro-3,6-dideoxy-D-glucose + NAD+ + H2O <=> CDP-4-dehydro-6-deoxy-D-glucose + NADH + H+ (R03391, EC 1.17.1.1). Catalysed by CDP-4-dehydro-6-deoxyglucose reductase, E3: LVC68_05480, LVC68_12615, LVC68_01645. Alternatively: CDP-4-dehydro-3,6-dideoxy-D-glucose + NADP+ + H2O <=> CDP-4-dehydro-6-deoxy-D-glucose + NADPH + H+ (R03392, EC 1.17.1.1). Catalysed by CDP-4-dehydro-6-deoxyglucose reductase, E3: LVC68_05480, LVC68_12615, LVC68_01645.
(4) CDP-4-dehydro-3,6-dideoxy-D-glucose => CDP-abequose. Reaction R08711. No gene is listed for this step.

## Further reactions
GDP-4-dehydro-6-deoxy-D-mannose => GDP-4-amino-4,6-dideoxy-alpha-D-mannose. GDP-4-amino-4,6-dideoxy-alpha-D-mannose + 2-Oxoglutarate <=> GDP-4-dehydro-6-deoxy-D-mannose + L-Glutamate (R10460, EC 2.6.1.102). Catalysed by perosamine synthetase: LVC68_14980.
D-Glucose 1-phosphate <=> UDP-glucose. UTP + D-Glucose 1-phosphate <=> Diphosphate + UDP-glucose (R00289, EC 2.7.7.9). Catalysed by UTP--glucose-1-phosphate uridylyltransferase: galU (LVC68_12525).
N-Acetyl-alpha-D-glucosamine 1-phosphate => UDP-N-acetyl-alpha-D-glucosamine. UTP + N-Acetyl-alpha-D-glucosamine 1-phosphate <=> Diphosphate + UDP-N-acetyl-alpha-D-glucosamine (R00416, EC 2.7.7.23). Catalysed by bifunctional UDP-N-acetylglucosamine pyrophosphorylase / glucosamine-1-phosphate N-acetyltransferase: glmU (LVC68_14000).

## Other genes on the map
LVC68_09330: phosphomannomutase/phosphoglucomutase [K01840; EC 5.4.2.8]

This pathway is O-Antigen nucleotide sugar biosynthesis - Melaminivora jejuensis.
KEGG pathway mje00541
Class: Metabolism > Glycan biosynthesis and metabolism

## Modules complete in this genome
CMP-KDO biosynthesis, ribulose-5P => CMP-KDO (M00063)
dTDP-L-Rha biosynthesis, Glc-1P => dTDP-L-Rha (M00793)
